Pathway: Vancomycin resistance - Pseudomonas wayambapalatensis
KEGG pathway pwy01502
Organism: Pseudomonas wayambapalatensis (Prokaryotes > Bacteria > other Gammaproteobacteria > Pseudomonas)
Projected from a reference pathway through KEGG orthologs, so not all of it need apply to this organism.
Class: Human Diseases > Drug resistance: antimicrobial

Genes:
HU734_005740: D-alanine--D-alanine ligase [K01921; EC 6.3.2.4]
alr (HU734_000225): alanine racemase [K01775; EC 5.1.1.1]
HU734_005710: UDP-N-acetylmuramoyl-tripeptide--D-alanyl-D-alanine ligase [K01929; EC 6.3.2.10]
mraY (HU734_005715): phospho-N-acetylmuramoyl-pentapeptide-transferase [K01000; EC 2.7.8.13]
murG (HU734_005730): undecaprenyldiphospho-muramoylpentapeptide beta-N-acetylglucosaminyltransferase [K02563; EC 2.4.1.227]
